(R)-pantothenate biosynthesis in Halopseudomonas xinjiangensis

Class: Cofactor biosynthesis. Proteins placed by automatic annotation (unreviewed entries).

Sub-pathway: (R)-pantoate from 3-methyl-2-oxobutanoate
Step 1 of 2: 3-methyl-2-oxobutanoate hydroxymethyltransferase (EC 2.1.2.11). Genes: panB (SAMN05216421_2492, A0A1H1W741)
  (6R)-5,10-methylene-5,6,7,8-tetrahydrofolate + 3-methyl-2-oxobutanoate + H2O = 2-dehydropantoate + (6S)-5,6,7,8-tetrahydrofolate [RHEA:11824]
Step 2 of 2: 2-dehydropantoate 2-reductase (EC 1.1.1.169). Genes: SAMN05216421_1490 (A0A1H1S1F8), SAMN05216421_2130 (A0A1H1USJ7)
  (R)-pantoate + NADP(+) = 2-dehydropantoate + NADPH + H(+) [RHEA:16233]

Sub-pathway: (R)-pantothenate from (R)-pantoate and beta-alanine
Step 1 of 1: pantoate--beta-alanine ligase (AMP-forming) (EC 6.3.2.1). Genes: panC (SAMN05216421_2493, A0A1H1W7F4)
  (R)-pantoate + beta-alanine + ATP = (R)-pantothenate + AMP + diphosphate + H(+) [RHEA:10912]
